Organism: Digitaria exilis
Source: MapMan bin assignment (PLAZA 5.0)

Genes assigned to this bin (1):
- Dexi2B01G0003160

MapMan bin: RNA processing > organelle machinery > plastidial mRNA stabilisation > ribonucleoprotein (CP33a)
Identifier: 16.11.2.3
Parent bin: RNA processing > organelle machinery > plastidial mRNA stabilisation
